Pathway: Chloroalkane and chloroalkene degradation - Haloferax larsenii
KEGG pathway hls00625
Organism: Haloferax larsenii (Prokaryotes > Archaea > Methanobacteriota > Haloferax)
Genes are placed on KEGG's reference pathway by orthology. The organism may not use every step.
Class: Metabolism > Xenobiotics biodegradation and metabolism

## Reactions
* Chloroacetaldehyde => Chloroacetic acid. Chloroacetaldehyde + NAD+ + H2O <=> Chloroacetic acid + NADH + H+ (R05286, EC 1.2.1.3). Catalysed by aldehyde dehydrogenase (NAD+): KU306_10640.
* Chloroacetic acid => Glycolate. Chloroacetic acid + H2O <=> Glycolate + Hydrochloric acid (R05287, EC 3.8.1.2). Catalysed by 2-haloacid dehalogenase: KU306_17025.
* trans-3-Chloroallyl aldehyde => trans-3-Chloroacrylic acid. trans-3-Chloroallyl aldehyde + H2O <=> trans-3-Chloroacrylic acid + 2 H+ (R05237, EC 1.2.1.3). Catalysed by aldehyde dehydrogenase (NAD+): KU306_10640.
* cis-3-Chloroallyl aldehyde => cis-3-Chloroacrylic acid. cis-3-Chloroallyl aldehyde + H2O <=> cis-3-Chloroacrylic acid + 2 H+ (R05238, EC 1.2.1.3). Catalysed by aldehyde dehydrogenase (NAD+): KU306_10640.
